Tgif disruption of Shh signaling
Equus caballus pathway, WikiPathways WP3674
This pathway was inferred from Homo sapiens pathway WP3674.gpml (WP3674_r117841) with a 100.0% conversion rate.
Classified as: altered Hedgehog signaling pathway; genetic disease; signaling pathway; skeletogenic cell

Mutations in the Sonic Hedgehog (SHH) gene result in HPE in humans and mice, and the Shh pathway is targeted by other mutations that cause holoprosencephaly (HPE). HPE is a severe human genetic disease affecting craniofacial development of children.  The TGIF1 gene maps to the HPE4, and the heterozygous loss of the TGIF1 mutations are associated with HPE, however mouse models have yet to explain how the inhibition of TGIF causes the genetic disease Holoprosencephaly.  Using a conditional Tgif1 allele, Taniguchi, et al. showed that mouse embryos lacking both Tgif1 and the related Tgif2 have HPE-like phenotypes reminiscent of Shh null embryos.

Steps of the pathway (the order is not curated; it follows the arrows of the diagram):
1. NODAL leads to SMAD2
2. SMAD2 inhibits SHH (dashed line)
3. SMAD2 leads to GLI3 (dashed line)
4. SMAD2 leads to FGF8
5. SHH inhibits GLI3
6. SHH leads to NKX2-1 (inhibited by GLI3)
7. GLI3 inhibits FGF8
8. FGF8 leads to FOXG1
9. TGIF2:TGIF1 complex inhibits SMAD2

Gene products (9): TGIF2, SHH, NKX2-1, FGF8, SMAD2, FOXG1, TGIF1, GLI3, NODAL

References:
- Taniguchi K et al. (2012) Loss of Tgif function causes holoprosencephaly by disrupting the SHH signaling pathway. PLoS Genet. PMID 22383895